Organism: Acrocarpospora corrugata. Proteins placed by automatic annotation (unreviewed entries).

Member: phosphate acyltransferase (EC 2.3.1.274). Genes: plsX (Acor_82590, A0A5M3WD45)
  a fatty acyl-[ACP] + phosphate = an acyl phosphate + holo-[ACP] [RHEA:42292]
Other members. Genes: pgsA (Acor_22480, A0A5M3VTQ0), Acor_37690 (A0A5M3VY24)

Pathway: phospholipid metabolism (lipid metabolism) in Acrocarpospora corrugata.
